Organism: Capitella teleta. Proteins placed by automatic annotation (unreviewed entries).

Member: fructose-bisphosphatase (EC 3.1.3.11). Genes: CapteG21125 (R7TS53)
  beta-D-fructose 1,6-bisphosphate + H2O = beta-D-fructose 6-phosphate + phosphate [RHEA:11064]
Member: pyruvate, water dikinase (EC 2.7.9.2). Genes: CapteG96833 (R7TPP5)
  pyruvate + ATP + H2O = phosphoenolpyruvate + AMP + phosphate + 2 H(+) [RHEA:11364]
Member: triose-phosphate isomerase (EC 5.3.1.1). Genes: CapteG172464 (R7TTG2)
  D-glyceraldehyde 3-phosphate = dihydroxyacetone phosphate [RHEA:18585]
Member: pyruvate carboxylase (EC 6.4.1.1). Genes: CapteG229262 (R7U617), CapteG220007 (R7VGT1)
  hydrogencarbonate + pyruvate + ATP = oxaloacetate + ADP + phosphate + H(+) [RHEA:20844]
Other members. Genes: CapteG186644 (R7TY87)

Pathway: gluconeogenesis (carbohydrate biosynthesis) in Capitella teleta.
